AMP biosynthesis via de novo pathway in Buchnera aphidicola (Nipponaphis monzeni)

Class: Purine metabolism. Proteins placed by automatic annotation (unreviewed entries).

Sub-pathway: AMP from IMP
Step 1 of 2: adenylosuccinate synthase (EC 6.3.4.4). Genes: purA (BUCNMO_429, A0A455TAR6)
  IMP + L-aspartate + GTP = N(6)-(1,2-dicarboxyethyl)-AMP + GDP + phosphate + 2 H(+) [RHEA:15753]
Step 2 of 2: adenylosuccinate lyase (EC 4.3.2.2). Genes: purB (BUCNMO_204, A0A455TA69)
  N(6)-(1,2-dicarboxyethyl)-AMP = fumarate + AMP [RHEA:16853]
  (2S)-2-[5-amino-1-(5-phospho-beta-D-ribosyl)imidazole-4-carboxamido]succinate = 5-amino-1-(5-phospho-beta-D-ribosyl)imidazole-4-carboxamide + fumarate [RHEA:23920]
